A KEGG organism pathway
Organism: Myxococcus faecalis (Prokaryotes > Bacteria > Myxococcota > Myxococcus)
Derived from the reference map by orthology, which does not show that the pathway is active here.
Only part of this genome's gene assignments is listed here.

Reactions:
* Formaldehyde => Formate. Formaldehyde + NAD+ + H2O <=> Formate + NADH + H+ (R00604, EC 1.2.1.46). Catalysed by glutathione-independent formaldehyde dehydrogenase: fdhA (VZP55_14215).
* Chloroacetaldehyde => Chloroacetic acid. Chloroacetaldehyde + NAD+ + H2O <=> Chloroacetic acid + NADH + H+ (R05286, EC 1.2.1.3). Catalysed by aldehyde dehydrogenase (NAD+): VZP55_07450.
* trans-3-Chloroallyl aldehyde => trans-3-Chloroacrylic acid. trans-3-Chloroallyl aldehyde + H2O <=> trans-3-Chloroacrylic acid + 2 H+ (R05237, EC 1.2.1.3). Catalysed by aldehyde dehydrogenase (NAD+): VZP55_07450.
* cis-3-Chloroallyl aldehyde => cis-3-Chloroacrylic acid. cis-3-Chloroallyl aldehyde + H2O <=> cis-3-Chloroacrylic acid + 2 H+ (R05238, EC 1.2.1.3). Catalysed by aldehyde dehydrogenase (NAD+): VZP55_07450.

This pathway is Chloroalkane and chloroalkene degradation - Myxococcus faecalis.
KEGG pathway mfae00625
Class: Metabolism > Xenobiotics biodegradation and metabolism
